A KEGG organism pathway
Organism: Vibrio aquimaris (Prokaryotes > Bacteria > other Gammaproteobacteria > Vibrio)
Derived from the reference map by orthology, which does not show that the pathway is active here.
Only part of this genome's gene assignments is listed here.

Reaction sequence 1:
Step 1: L-Glutamate => L-Glutamyl-tRNA(Glu). tRNA(Glu) + L-Glutamate + ATP <=> L-Glutamyl-tRNA(Glu) + Diphosphate + AMP (R05578, EC 6.1.1.17). Catalysed by glutamyl-tRNA synthetase: gltX (FIV01_03775).
Step 2: L-Glutamyl-tRNA(Glu) => (S)-4-Amino-5-oxopentanoate. L-Glutamyl-tRNA(Glu) + NADPH + H+ <=> (S)-4-Amino-5-oxopentanoate + tRNA(Glu) + NADP+ (R04109, EC 1.2.1.70). Catalysed by glutamyl-tRNA reductase: hemA (FIV01_04015).
Step 3: (S)-4-Amino-5-oxopentanoate => 5-Aminolevulinate. 5-Aminolevulinate <=> (S)-4-Amino-5-oxopentanoate (R02272, EC 5.4.3.8). Catalysed by glutamate-1-semialdehyde 2,1-aminomutase: hemL (FIV01_12145).
Step 4: 5-Aminolevulinate => Porphobilinogen. 2 5-Aminolevulinate <=> Porphobilinogen + 2 H2O (R00036, EC 4.2.1.24). Catalysed by porphobilinogen synthase: hemB (FIV01_14310).
Step 5: Porphobilinogen => Hydroxymethylbilane. 4 Porphobilinogen + H2O <=> Hydroxymethylbilane + 4 Ammonia (R00084, EC 2.5.1.61). Catalysed by hydroxymethylbilane synthase: hemC (FIV01_13950).
Step 6: Hydroxymethylbilane => Uroporphyrinogen III. Hydroxymethylbilane <=> Uroporphyrinogen III + H2O (R03165, EC 4.2.1.75). Catalysed by uroporphyrinogen-III synthase: hemD (FIV01_13955).
Step 7: Uroporphyrinogen III => Coproporphyrinogen III. Uroporphyrinogen III <=> Coproporphyrinogen III + 4 CO2 (R03197, EC 4.1.1.37). Catalysed by uroporphyrinogen decarboxylase: hemE (FIV01_01340).
Step 8: Coproporphyrinogen III => Protoporphyrinogen IX. Coproporphyrinogen III + Oxygen <=> Protoporphyrinogen IX + 2 CO2 + 2 H2O (R03220, EC 1.3.3.3). Catalysed by coproporphyrinogen III oxidase: hemF (FIV01_00355). Alternatively: Coproporphyrinogen III + 2 S-Adenosyl-L-methionine <=> Protoporphyrinogen IX + 2 CO2 + 2 L-Methionine + 2 5'-Deoxyadenosine (R06895, EC 1.3.98.3). Catalysed by oxygen-independent coproporphyrinogen III oxidase: hemN2 (FIV01_14260).
Step 9: Protoporphyrinogen IX => Protoporphyrin. Protoporphyrinogen IX + 3 Quinone <=> Protoporphyrin + 3 Hydroquinone (R09489, EC 1.3.5.3). Catalysed by menaquinone-dependent protoporphyrinogen oxidase: hemG (FIV01_14595).
Step 10: Protoporphyrin => Heme. Protoporphyrin + Fe2+ <=> Heme + 2 H+ (R00310, EC 4.98.1.1). Catalysed by protoporphyrin/coproporphyrin ferrochelatase: hemH (FIV01_03750).

Reaction sequence 2 (genes listed for only part of it):
Step 1: L-Glutamyl-tRNA(Glu) => (S)-4-Amino-5-oxopentanoate. Reaction R04109 (hemA), as in step 2 of reaction sequence 1.
Step 2: (S)-4-Amino-5-oxopentanoate => 5-Aminolevulinate. Reaction R02272 (hemL), as in step 3 of reaction sequence 1.
Step 3: 5-Aminolevulinate => Porphobilinogen. Reaction R00036 (hemB), as in step 4 of reaction sequence 1.
Step 4: Porphobilinogen => Hydroxymethylbilane. Reaction R00084 (hemC), as in step 5 of reaction sequence 1.
Step 5: Hydroxymethylbilane => Uroporphyrinogen III. Reaction R03165 (hemD), as in step 6 of reaction sequence 1.
Step 6: Uroporphyrinogen III => Precorrin 2. 2 S-Adenosyl-L-methionine + Uroporphyrinogen III <=> 2 S-Adenosyl-L-homocysteine + Precorrin 2 (R03194, EC 2.1.1.107). Catalysed by uroporphyrin-III C-methyltransferase: cysG2 (FIV01_13185); uroporphyrin-III C-methyltransferase: hemX (FIV01_13960).
Step 7: Precorrin 2 => Sirohydrochlorin. Precorrin 2 + NAD+ <=> Sirohydrochlorin + NADH + H+ (R03947, EC 1.3.1.76). Catalysed by precorrin-2 dehydrogenase: cysG1 (FIV01_07055).
Step 8: Sirohydrochlorin => Siroheme. Reaction R02864.

Further reactions:
  Cob(II)yrinate a,c diamide => Adenosyl cobyrinate a,c diamide. 2 ATP + 2 Cob(II)yrinate a,c diamide + [Reduced NADPH---hemoprotein reductase] <=> 2 Triphosphate + 2 Adenosyl cobyrinate a,c diamide + [Oxidized NADPH---hemoprotein reductase] (R12184, EC 2.5.1.17). Catalysed by cob(I)alamin adenosyltransferase: btuR (FIV01_04910).
  Adenosyl cobyrinate a,c diamide => Adenosyl cobyrinate hexaamide. Adenosyl cobyrinate a,c diamide + 4 L-Glutamine + 4 ATP + 4 H2O <=> Adenosyl cobyrinate hexaamide + 4 L-Glutamate + 4 Orthophosphate + 4 ADP (R05225, EC 6.3.5.10). Catalysed by adenosylcobyric acid synthase: cobQ (FIV01_15475).
  Adenosyl cobyrinate hexaamide => Adenosyl cobinamide. ATP + Adenosyl cobyrinate hexaamide + (R)-1-Aminopropan-2-ol <=> ADP + Orthophosphate + Adenosyl cobinamide (R07302, EC 6.3.1.10). Catalysed by adenosylcobinamide-phosphate synthase: FIV01_02540.
  Adenosyl cobyrinate hexaamide => Adenosyl cobinamide phosphate. Adenosyl cobyrinate hexaamide + D-1-Aminopropan-2-ol O-phosphate + ATP <=> Adenosyl cobinamide phosphate + ADP + Orthophosphate (R06529, EC 6.3.1.10). Catalysed by adenosylcobinamide-phosphate synthase: FIV01_02540.
  Coproporphyrin III => Fe-coproporphyrin III. Fe-coproporphyrin III + 2 H+ <=> Coproporphyrin III + Fe2+ (R11329, EC 4.99.1.9). Catalysed by protoporphyrin/coproporphyrin ferrochelatase: hemH.
  Cob(I)yrinate a,c diamide => Adenosyl cobyrinate a,c diamide. Cob(I)yrinate a,c diamide + ATP <=> Adenosyl cobyrinate a,c diamide + Triphosphate (R05220, EC 2.5.1.17). Catalysed by cob(I)alamin adenosyltransferase: btuR.
  Uroporphyrinogen I => Coproporphyrinogen I. Uroporphyrinogen I <=> Coproporphyrinogen I + 4 CO2 (R04972, EC 4.1.1.37). Catalysed by uroporphyrinogen decarboxylase: hemE.
  Fe2+ => Fe3+. Oxygen + 4 Fe2+ + 4 H+ <=> 4 Fe3+ + 2 H2O (R00078, EC 1.16.3.1). Catalysed by bacterioferritin: bfr (FIV01_01530).
  Heme => Heme O. Heme + H2O + trans,trans-Farnesyl diphosphate <=> Heme O + Diphosphate (R07411, EC 2.5.1.141). Catalysed by heme o synthase: ctaB (FIV01_17325), cyoE (FIV01_18565).
  Heme O => Heme A. Heme O + H2O + 2 Acceptor <=> Heme A + 2 Reduced acceptor (R07412, EC 1.17.99.9). Catalysed by heme a synthase: ctaA (FIV01_17330).
  Heme => Biliverdin-IX-delta + Fe2+. Heme + 3 Reduced acceptor + 3 Oxygen <=> Biliverdin-IX-delta + CO + Fe2+ + 3 Acceptor + 3 H2O (R11816, EC 1.14.99.58). Catalysed by heme oxygenase (biliverdin-IX-beta and delta-forming): FIV01_19805.
  Heme => Biliverdin-IX-beta + Fe2+. Heme + 3 Reduced acceptor + 3 Oxygen <=> Biliverdin-IX-beta + CO + Fe2+ + 3 Acceptor + 3 H2O (R11817, EC 1.14.99.58). Catalysed by heme oxygenase (biliverdin-IX-beta and delta-forming): FIV01_19805.
  Cob(I)alamin => Cobamide coenzyme. ATP + Cob(I)alamin <=> Triphosphate + Cobamide coenzyme (R01492, EC 2.5.1.17). Catalysed by cob(I)alamin adenosyltransferase: btuR.
  Cobinamide => Adenosyl cobinamide. ATP + Cobinamide <=> Triphosphate + Adenosyl cobinamide (R07268, EC 2.5.1.17). Catalysed by cob(I)alamin adenosyltransferase: btuR.

Name of this pathway: Porphyrin metabolism - Vibrio aquimaris
KEGG pathway vaq00860
Class: Metabolism > Metabolism of cofactors and vitamins

Modules complete in this genome:
  Heme biosynthesis, plants and bacteria, glutamate => heme (M00121)
